Organism: Spirodela polyrhiza
Source: SpirodelaCyc enzyme list, placed on PMN pathways by enzyme name (computationally predicted pathway/genome database)

Reactions in order:
1. 5-phospho-α-D-ribose 1-diphosphate + uracil => diphosphate + UMP (EC 2.4.2.9)
   enzyme: uracil phosphoribosyltransferase, encoded by SPIPO20G0004700, SPIPO5G0020700, SPIPO22G0040600, SPIPO28G0000800

Genes (4): SPIPO20G0004700, SPIPO5G0020700, SPIPO22G0040600, SPIPO28G0000800

This is the pathway pyrimidine nucleobases salvage I

Identifier: PWY-7183
Synonyms: uracil salvage
Pathway class: Pyrimidine Nucleotide Salvage
Part of: superpathway of pyrimidine ribonucleosides salvage; superpathway of pyrimidine nucleobases salvage
Linked pathways: UMP -> UTP and CTP de novo biosynthesis
Evidence in the reference record: experimental

Summary (from the reference record of this pathway):
General Background The essential ribonucleoside triphosphates (UTP and CTP) can be synthesized either de novo (see superpathway of pyrimidine ribonucleotides de novo biosynthesis) or by utilizing free pyrimidine bases (uracil and cytosine) or their nucleosides (uridine and cytidine) by importing them from the environment. Both free bases and nucleosides can be imported into the cell by specialized transporters [PMID 8982282, 22616996, 22857534]. On the other hand, nucleotides (which are phosphorylated) can not be imported due to their negative charge, and thus can not be salvaged from the environment. Salvage is very important for many types of organisms and cells. Studies with the plant Arabidopsis thaliana showed that uracil salvage is necessary for early development [PMID 19563437] and that uridine salvage plays a crucial role in photoassimilate allocation and partioning [PMID 21828290]. The inability to salvage uracil caused a light-dependent dramatic pale-green to albino phenotype, dwarfism and the inability to produce viable progeny in loss-of-function mutants [PMID 19563437]. In mammals it is generally accepted that only the liver and kidney maintain de novo pyrimidine and purine synthesis, and supply other tissues and organs, including the brain, with pyrimidine nucleosides (mainly uridine) and purine nucleosides and bases for nucleotide synthesis [PMID 11782482, 15772079, 16769123]. Any of the pyrimidine bases and pyrimidine nucleosides can in theory serve as a total source of pyrimidine for ribonucleoside triphosphates biosynthesis (and subsequently for deoxyribonucleoside triphosphates synthesis). It is well documented that yeast prefer to salvage nucleobases, while animals prefer the salvage of nucleosides. About This Pathway The key enzyme in the salvage of the pyrimidine nucleobase uracil is uracil phosphoribosyltransferase (UPRT) (EC 2.4.2.9), which transfers a phosphoribosyl group from 5-phospho-α-D-ribose 1-diphosphate (PRPP) to uracil, generating UMP in a single step. The enzyme is found in archaea, bacteria, lower eukaryotes and plants [PMID 16660311, 216696, 2189783, 8856065, 11773618, 14658380]. This pathway was shown to be the major route for uracil salvage in potato tubers [PMID 12244448]. Mammals lack the enzyme, and thereby are unable to perform the one-step salvage of uracil [PMID 15685165] and are limited to recycling pyrimidine nucleosides via uridine kinases (see pyrimidine ribonucleosides salvage I). Some archaea, bacteria and lower eukaryotes that possess the enzyme cytosine deaminase (EC 3.5.4.1) are also able to salvage exogenously supplied cytosine by converting it to uracil (see pyrimidine nucleobases salvage II).
